Lanosterol biosynthesis in Coccomyxa subellipsoidea C-169

Class: Terpene metabolism. Proteins placed by automatic annotation (unreviewed entries).

Sub-pathway: lanosterol from farnesyl diphosphate
Step 2 of 3: squalene monooxygenase (EC 1.14.14.17). Genes: COCSUDRAFT_53930 (I0YUD2)
  squalene + reduced [NADPH--hemoprotein reductase] + O2 = (S)-2,3-epoxysqualene + oxidized [NADPH--hemoprotein reductase] + H2O + H(+) [RHEA:25282]

Not placed at a step:
Other members. Genes: COCSUDRAFT_65215 (I0Z403)
